Methionine biosynthesis in Ketobacter alkanivorans GI5

Genome GCF_002863865.1 (Gammaproteobacteria); 6 of 10 orthologous groups present.

- ThrA, Homoserine dehydrogenase (COG0460; EC 1.1.1.3): Kalk_RS05095 (WP_101893173.1, 435 aa)
  (1) L-homoserine + NAD(+) = L-aspartate 4-semialdehyde + NADH + H(+). (2) L-homoserine + NADP(+) = L-aspartate 4-semialdehyde + NADPH + H(+)
- MetC, Cystathionine gamma-synthase (COG0626; EC 2.5.1.48): Kalk_RS01580 (WP_101892538.1, 397 aa)
  O-succinyl-L-homoserine + L-cysteine = L,L-cystathionine + succinate + H(+)
- MET2, Homoserine O-acetyltransferase (COG2021; EC 2.3.1.31): Kalk_RS12890 (WP_233716634.1, 392 aa)
  L-homoserine + acetyl-CoA = O-acetyl-L-homoserine + CoA
- MetH1, Methionine synthase I (cobalamin-dependent), methyltransferase domain (COG0646; EC 2.1.1.13): Kalk_RS01335 (WP_101892497.1, 1228 aa)
  (6S)-5-methyl-5,6,7,8-tetrahydrofolate + L-homocysteine = (6S)-5,6,7,8-tetrahydrofolate + L-methionine
- MetH2, Methionine synthase I, cobalamin-binding domain (COG1410; EC 2.1.1.13): Kalk_RS01335 (WP_101892497.1, 1228 aa), Kalk_RS19230 (WP_101895798.1, 302 aa)
  (6S)-5-methyl-5,6,7,8-tetrahydrofolate + L-homocysteine = (6S)-5,6,7,8-tetrahydrofolate + L-methionine
- MetK, S-adenosylmethionine synthetase (COG0192; EC 2.5.1.6): Kalk_RS13070 (WP_101894671.1, 386 aa)
  L-methionine + ATP + H2O = S-adenosyl-L-methionine + phosphate + diphosphate
Not found in this genome: MetA (COG1897), MET17 (COG2873), MetE (COG0620), MetK2 (COG1812)
